Organism: Christiangramia salexigens. Proteins placed by automatic annotation (unreviewed entries).

Sub-pathway: phenylpyruvate from prephenate
Step 1 of 1: prephenate dehydratase (EC 4.2.1.51). Genes: LPB144_07550 (A0A1L3J585)
  prephenate + H(+) = 3-phenylpyruvate + CO2 + H2O [RHEA:21648]

Pathway: L-phenylalanine biosynthesis (amino-acid biosynthesis) in Christiangramia salexigens.
